Menaquinone biosynthesis in Leuconostoc citreum KM20

Class: Quinol/quinone metabolism. Proteins placed by automatic annotation (unreviewed entries).

Sub-pathway: menaquinol from 1,4-dihydroxy-2-naphthoate
Step 2 of 2: demethylmenaquinone methyltransferase (EC 2.1.1.163). Genes: menG (LCK_01675, B1MWD3)
  a 2-demethylmenaquinol + S-adenosyl-L-methionine = a menaquinol + S-adenosyl-L-homocysteine + H(+) [RHEA:42640]

Not placed at a step:
Member: o-succinylbenzoate--CoA ligase (EC 6.2.1.26). Genes: menE (LCK_01676, B1MWD4)
  2-succinylbenzoate + ATP + CoA = 2-succinylbenzoyl-CoA + AMP + diphosphate [RHEA:17009]
Member: 2-succinyl-6-hydroxy-2,4-cyclohexadiene-1-carboxylate synthase (EC 4.2.99.20). Genes: menH (LCK_00951, B1MZ26)
  5-enolpyruvoyl-6-hydroxy-2-succinyl-cyclohex-3-ene-1-carboxylate = (1R,6R)-6-hydroxy-2-succinyl-cyclohexa-2,4-diene-1-carboxylate + pyruvate [RHEA:25597]
Member: 1,4-dihydroxy-2-naphthoyl-CoA synthase (EC 4.1.3.36). Genes: menB (LCK_01696, B1MWQ9)
  2-succinylbenzoyl-CoA + H(+) = 1,4-dihydroxy-2-naphthoyl-CoA + H2O [RHEA:26562]
Other members. Genes: LCK_01434 (B1MVK4), LCK_00950 (B1MZ25)
